Organism: Lotus japonicus
Source: PlantRegMap (part 2 of 2)
Method: promoter scan with the factor's binding motif, no further support

Genes with the motif in their promoter, continued:
Lj4g3v2264000, Lj0g3v0206859, Lj6g3v1984540, Lj0g3v0245099, Lj0g3v0185349, Lj6g3v0227260, Lj4g3v1388300, Lj4g3v0336830, Lj4g3v0177570, Lj0g3v0037989, Lj0g3v0137109, Lj2g3v3337460, Lj0g3v0078539, Lj1g3v3648790, Lj0g3v0103549, Lj0g3v0187289, Lj0g3v0012859, Lj0g3v0041099, Lj5g3v1695660, Lj2g3v2856040, Lj0g3v0203209, Lj3g3v2362140, Lj3g3v2995760, Lj2g3v0661520, Lj4g3v0756950,
Lj1g3v3063960, Lj1g3v4954980, Lj2g3v0777390, Lj1g3v1784250, Lj5g3v0890510, Lj5g3v0575450, Lj5g3v1497960, Lj4g3v2524960, Lj2g3v1338940, Lj5g3v1014840, Lj3g3v0821250, Lj0g3v0247569, Lj0g3v0115469, Lj3g3v2662130, Lj1g3v0627600, Lj0g3v0035589, Lj3g3v1061450, Lj6g3v0775950, Lj3g3v1089380, Lj0g3v0277139, Lj4g3v2284990, Lj0g3v0196189, Lj0g3v0082919, Lj5g3v0867060, Lj1g3v0415920,
Lj3g3v0938100, Lj3g3v0275750, Lj0g3v0084369, Lj0g3v0086599, Lj5g3v0586580, Lj0g3v0043549, Lj2g3v1984930, Lj0g3v0125319, Lj4g3v0879030, Lj0g3v0040899, Lj5g3v2302690, Lj3g3v2576750, Lj2g3v2001700, Lj2g3v1659260, Lj1g3v4763810, Lj5g3v0614250, Lj0g3v0064759, Lj3g3v2188140, Lj3g3v0893760, Lj5g3v1973390, Lj5g3v2029700, Lj1g3v3974890, Lj4g3v2290270, Lj2g3v1670860, Lj3g3v3476810,
Lj1g3v3330510, Lj3g3v2928410, Lj0g3v0270959, Lj0g3v0140669, Lj3g3v1297280, Lj1g3v3051600, Lj1g3v3182260, Lj0g3v0016339, Lj0g3v0035609, Lj2g3v0043640, Lj0g3v0080509, Lj4g3v2020370, Lj2g3v2125360, Lj1g3v0593130, Lj2g3v1988590, Lj3g3v2948650, Lj0g3v0278469, Lj5g3v0614740, Lj0g3v0083439, Lj0g3v0147869, Lj4g3v1313820, Lj1g3v3891980, Lj0g3v0184659, Lj5g3v0780710, Lj2g3v0635940,
Lj1g3v4790910, Lj0g3v0019999, Lj0g3v0167589, Lj4g3v0149370, Lj0g3v0018179, Lj6g3v1880260, Lj4g3v1331720, Lj1g3v0627510, Lj0g3v0201419, Lj0g3v0249019, Lj5g3v0526400, Lj4g3v1083950, Lj0g3v0217259, Lj0g3v0038189, Lj2g3v2183100, Lj4g3v2325810, Lj4g3v0620680, Lj0g3v0263809, Lj0g3v0114079, Lj1g3v4753140, Lj0g3v0142629, Lj5g3v1699360, Lj0g3v0184929, Lj0g3v0077449, Lj0g3v0041829,
Lj6g3v1878770, Lj0g3v0195729, Lj5g3v1654150, Lj5g3v1174570, Lj1g3v0244480, Lj2g3v0635950, Lj6g3v1088880, Lj0g3v0222419, Lj1g3v4419880, Lj3g3v1487100, Lj5g3v2288550, Lj0g3v0250309, Lj0g3v0026769, Lj0g3v0194799, Lj0g3v0253499, Lj3g3v2236800, Lj4g3v0668150, Lj0g3v0256429, Lj0g3v0288799, Lj1g3v3846940, Lj0g3v0196179, Lj3g3v1541420, Lj6g3v2079260, Lj1g3v0261800, Lj0g3v0075019,
Lj4g3v2860570, Lj3g3v0937770, Lj1g3v1768970, Lj6g3v0624140, Lj3g3v2027480, Lj1g3v5062420, Lj2g3v0636170, Lj1g3v3053750, Lj1g3v4804220, Lj0g3v0177469, Lj6g3v0925810, Lj5g3v2013840, Lj2g3v1671000, Lj6g3v0775960, Lj1g3v2373680, Lj1g3v2035220, Lj2g3v0276650, Lj3g3v3752330, Lj1g3v1147540, Lj6g3v2222050, Lj3g3v0461410, Lj0g3v0137499, Lj4g3v2190420, Lj2g3v0025850, Lj5g3v2266310,
Lj5g3v0473770, Lj4g3v2580380, Lj0g3v0285549, Lj0g3v0059489, Lj2g3v3339180, Lj0g3v0007039, Lj2g3v0856520, Lj5g3v1853170, Lj4g3v1635240, Lj4g3v0153680, Lj4g3v2265240, Lj3g3v2004950, Lj0g3v0040829, Lj0g3v0095629, Lj2g3v0632780, Lj2g3v1241080, Lj6g3v0819100, Lj0g3v0005359, Lj0g3v0282949, Lj0g3v0089729, Lj0g3v0252679, Lj4g3v2679630, Lj0g3v0010819, Lj3g3v0462280, Lj4g3v2336850,
Lj1g3v2195290, Lj0g3v0271779, Lj2g3v1659410, Lj1g3v1768960, Lj0g3v0092329, Lj2g3v0921570, Lj0g3v0032559, Lj1g3v0415510, Lj1g3v3902460, Lj0g3v0096899, Lj6g3v1766600, Lj1g3v3137820.2, Lj5g3v1176780, Lj3g3v3026790, Lj6g3v2193390, Lj3g3v2838450, Lj1g3v0270400, Lj6g3v0585690, Lj1g3v0604980, Lj5g3v1811110, Lj3g3v1933120, Lj2g3v1984570, Lj0g3v0258509, Lj2g3v0636410, Lj2g3v2293710,
Lj3g3v0424160, Lj0g3v0034269, Lj6g3v1995930, Lj3g3v3033140, Lj0g3v0020439, Lj5g3v1772510, Lj3g3v2809600, Lj4g3v2121790, Lj4g3v2881960, Lj6g3v1382180, Lj0g3v0012659, Lj5g3v1794740, Lj2g3v0509090, Lj0g3v0002749, Lj4g3v0133560, Lj0g3v0008919, Lj4g3v0960000, Lj0g3v0015579, Lj0g3v0014679, Lj2g3v2876130, Lj6g3v1629710, Lj3g3v0938090, Lj6g3v0755270, Lj1g3v0604800, Lj4g3v0462660,
Lj0g3v0116319, Lj0g3v0080629, Lj2g3v3007390, Lj1g3v2581000, Lj3g3v1983470, Lj5g3v0626640, Lj0g3v0098659, Lj0g3v0240739, Lj2g3v1024250, Lj3g3v1790290, Lj4g3v2172480, Lj2g3v1069300, Lj2g3v1024220, Lj1g3v0450150, Lj3g3v0797400, Lj3g3v2272420, Lj1g3v2626110, Lj5g3v1749290, Lj1g3v4955380, Lj0g3v0023039, Lj6g3v1249620, Lj5g3v1015380, Lj3g3v2971780, Lj0g3v0014289, Lj0g3v0060759,
Lj5g3v1914100, Lj2g3v1533040, Lj1g3v5048290, Lj3g3v2735100, Lj1g3v3329070, Lj4g3v1773650, Lj0g3v0239329, Lj0g3v0004309, Lj4g3v1120510, Lj3g3v0337870, Lj6g3v0585660, Lj5g3v2057520, Lj2g3v3339190, Lj3g3v0730330, Lj1g3v4955000, Lj3g3v3441340, Lj3g3v1487110, Lj3g3v0028600, Lj0g3v0259439, Lj2g3v0658110, Lj0g3v0248939, Lj4g3v0878880, Lj1g3v3342750, Lj0g3v0118749, Lj3g3v2785710,
Lj0g3v0071619, Lj3g3v2095940, Lj3g3v2904040, Lj0g3v0172709, Lj0g3v0048369, Lj3g3v0823560, Lj1g3v0129470, Lj0g3v0273359, Lj3g3v0594250, Lj0g3v0193249, Lj2g3v0946330, Lj2g3v3320700, Lj1g3v2183120, Lj5g3v0108730, Lj5g3v1174220, Lj0g3v0136219, Lj3g3v0966500, Lj0g3v0055199, Lj2g3v1252830, Lj0g3v0069939, Lj2g3v1168790, Lj0g3v0093729, Lj0g3v0163239, Lj0g3v0001569, Lj6g3v0635220,
Lj0g3v0067179, Lj3g3v2340970, Lj5g3v0855840, Lj5g3v0296100, Lj0g3v0107389, Lj5g3v0616050, Lj0g3v0058519, Lj3g3v2027120, Lj0g3v0240289, Lj1g3v4118220.3, Lj4g3v1845690, Lj2g3v0932740, Lj4g3v0177630, Lj1g3v4728910, Lj3g3v0428470, Lj6g3v0056720, Lj5g3v2246130, Lj5g3v1627870, Lj2g3v0062150, Lj4g3v0537660, Lj0g3v0133169, Lj0g3v0153149, Lj0g3v0034209, Lj2g3v2002690, Lj2g3v1649200,
Lj2g3v0194400, Lj6g3v2017490, Lj3g3v0116140, Lj0g3v0258019, Lj4g3v0485950, Lj3g3v1729140, Lj1g3v1243790, Lj0g3v0003359, Lj4g3v0147800, Lj1g3v0411310, Lj0g3v0103439, Lj5g3v0713350, Lj0g3v0156689, Lj5g3v2180090, Lj0g3v0084609, Lj1g3v1147550, Lj0g3v0090829, Lj0g3v0284479, Lj5g3v1278130, Lj2g3v1647850, Lj2g3v0632390, Lj4g3v1288520, Lj5g3v1533510, Lj0g3v0249889, Lj4g3v0282370,
Lj1g3v1788060, Lj6g3v0440050, Lj2g3v1338730, Lj0g3v0249439, Lj0g3v0273619, Lj2g3v3199560, Lj2g3v1984610, Lj6g3v0350640, Lj4g3v0485910, Lj2g3v0205740, Lj4g3v0445440, Lj0g3v0255559, Lj0g3v0231829, Lj2g3v2843510, Lj2g3v0914770, Lj1g3v4579480, Lj1g3v4139510, Lj1g3v3975990, Lj0g3v0151179, Lj0g3v0138419, Lj1g3v0364110, Lj6g3v2044660, Lj5g3v0107130, Lj1g3v4129300, Lj0g3v0020959,
Lj0g3v0267689, Lj1g3v4404430, Lj0g3v0020069, Lj1g3v2373510, Lj5g3v0988590, Lj0g3v0189659, Lj3g3v1800470, Lj1g3v0261830, Lj2g3v3337430, Lj0g3v0233699, Lj1g3v0786130, Lj0g3v0266649, Lj1g3v2611640, Lj5g3v1531160, Lj0g3v0071509, Lj6g3v1643270, Lj1g3v3975780, Lj4g3v0643800, Lj0g3v0006969, Lj3g3v3236530, Lj5g3v1537630, Lj3g3v1101640, Lj4g3v2603660, Lj1g3v2512710, Lj5g3v0112010,
Lj1g3v3716470, Lj0g3v0092069, Lj4g3v2023740, Lj1g3v0411370, Lj1g3v1091540, Lj5g3v1872930, Lj1g3v4804210, Lj5g3v0941720, Lj1g3v4339020, Lj0g3v0093339, Lj0g3v0162159, Lj0g3v0009149, Lj4g3v1389170, Lj4g3v1330560, Lj1g3v1597990, Lj1g3v3580370, Lj2g3v0907470, Lj4g3v0756970, Lj1g3v1148650, Lj3g3v2027210, Lj5g3v0483850, Lj4g3v0336760, Lj0g3v0249649, Lj4g3v1154440, Lj0g3v0184219,
Lj1g3v4955450, Lj1g3v1821090, Lj0g3v0222599, Lj6g3v1093600, Lj4g3v2133930, Lj6g3v2274970, Lj1g3v4447010, Lj0g3v0083449, Lj0g3v0123599, Lj0g3v0193869, Lj3g3v2577220, Lj4g3v0986760, Lj0g3v0113169, Lj1g3v0116650, Lj1g3v3329080, Lj2g3v0632730, Lj4g3v2691800, Lj1g3v1360000, Lj3g3v1528110, Lj2g3v0766460, Lj1g3v3103810, Lj0g3v0226299, Lj0g3v0095579, Lj3g3v0964340, Lj3g3v0599560,
Lj0g3v0176429, Lj1g3v2922950, Lj5g3v1463390, Lj6g3v1915690, Lj0g3v0019109, Lj3g3v2577210, Lj0g3v0002449, Lj5g3v1875240, Lj1g3v5062460, Lj1g3v1788010, Lj0g3v0045059, Lj4g3v0451330, Lj0g3v0137199, Lj2g3v2889800, Lj1g3v0084830, Lj0g3v0081169, Lj2g3v0044910, Lj5g3v0670350, Lj4g3v1583850, Lj1g3v3580320, Lj0g3v0185149, Lj0g3v0255339, Lj3g3v3375730, Lj0g3v0074969, Lj4g3v2928740,
Lj3g3v0044260, Lj0g3v0136949, Lj0g3v0137569, Lj0g3v0003689, Lj1g3v4763920, Lj0g3v0244129, Lj1g3v2036410, Lj0g3v0063149, Lj0g3v0106399, Lj0g3v0211139, Lj5g3v1412740, Lj2g3v1573020, Lj2g3v1168850, Lj5g3v1999210, Lj1g3v3183500, Lj3g3v0719890, Lj3g3v0429500, Lj4g3v0485380, Lj1g3v2300710, Lj2g3v2540620, Lj5g3v2240870, Lj0g3v0273769, Lj3g3v0755190, Lj3g3v3166220, Lj2g3v0836950,
Lj5g3v0670430, Lj3g3v1113310, Lj1g3v0084780, Lj1g3v2068830, Lj0g3v0132629, Lj1g3v4863060, Lj5g3v1224670, Lj0g3v0255159, Lj0g3v0141339, Lj5g3v2258220, Lj0g3v0152959, Lj3g3v3752320, Lj4g3v1881780, Lj0g3v0243799, Lj0g3v0188239, Lj5g3v2292630, Lj3g3v1011080, Lj1g3v2374810, Lj0g3v0171509, Lj2g3v0303340, Lj0g3v0219959, Lj0g3v0042379, Lj1g3v4916380, Lj5g3v0975660, Lj3g3v3056770,
Lj3g3v0718590, Lj0g3v0281999, Lj1g3v2372360, Lj0g3v0187759, Lj3g3v2027340, Lj1g3v2035210, Lj3g3v0323470, Lj2g3v3224470, Lj1g3v4565180, Lj0g3v0039659, Lj0g3v0222609, Lj0g3v0239909, Lj5g3v1939450, Lj2g3v0783700, Lj0g3v0231239, Lj3g3v2532280, Lj1g3v3150030, Lj2g3v1366110, Lj3g3v1956730, Lj6g3v1318700, Lj2g3v1349470, Lj5g3v2029520, Lj4g3v0877680, Lj2g3v1659340, Lj0g3v0184419,
Lj3g3v3500210, Lj0g3v0242889, Lj2g3v2087830, Lj1g3v4372170, Lj2g3v0661600, Lj2g3v3372980, Lj0g3v0019759, Lj6g3v0927130, Lj0g3v0233379, Lj0g3v0133179, Lj1g3v4729210, Lj0g3v0141979, Lj1g3v4554720, Lj6g3v0728940, Lj1g3v4805280, Lj1g3v1039390, Lj5g3v1498360, Lj4g3v0975560, Lj3g3v2785700, Lj0g3v0070009, Lj0g3v0081829, Lj0g3v0212359, Lj0g3v0201679, Lj3g3v1666240, Lj3g3v2004940,
Lj1g3v0129480, Lj3g3v2809100, Lj1g3v1073600, Lj0g3v0264079.2, Lj2g3v0636340, Lj4g3v3114870, Lj1g3v3063970, Lj1g3v3716650, Lj1g3v4549040, Lj4g3v1388430, Lj1g3v2580600, Lj3g3v2577170, Lj1g3v4727870, Lj0g3v0239499, Lj0g3v0211309, Lj2g3v0249870, Lj0g3v0158749, Lj1g3v3716500, Lj3g3v2995650, Lj5g3v0144440, Lj0g3v0191589, Lj0g3v0091559, Lj0g3v0001829, Lj2g3v0694670, Lj6g3v0920170,
Lj5g3v0108680, Lj3g3v0509890, Lj0g3v0090619, Lj2g3v0534710, Lj1g3v1303730, Lj0g3v0256169, Lj3g3v2314190, Lj3g3v1112990, Lj0g3v0083729, Lj2g3v0632400.2, Lj0g3v0036979, Lj5g3v0841190, Lj0g3v0077759, Lj0g3v0162409, Lj1g3v4646620, Lj0g3v0113689, Lj4g3v2046120, Lj4g3v0654580, Lj0g3v0089459.2, Lj4g3v2046240, Lj1g3v1218990, Lj1g3v4580650, Lj5g3v1094990, Lj0g3v0188099, Lj2g3v1022270,
Lj1g3v4528550, Lj0g3v0138209, Lj0g3v0278699, Lj3g3v2318200, Lj0g3v0096819, Lj2g3v3319250, Lj4g3v2265160, Lj0g3v0259309, Lj5g3v1427590, Lj0g3v0198779, Lj3g3v0744810, Lj6g3v1787840, Lj2g3v1836110, Lj1g3v2580620, Lj4g3v1899890, Lj5g3v2302790, Lj2g3v0777130, Lj0g3v0039539, Lj1g3v2626180, Lj5g3v0068790, Lj1g3v4579580, Lj5g3v1793410, Lj2g3v3149640, Lj4g3v0320530, Lj0g3v0059839,
Lj6g3v2007170, Lj5g3v1699290, Lj0g3v0008139, Lj4g3v0445430, Lj4g3v2213660, Lj6g3v1392450, Lj0g3v0193669, Lj1g3v1357900, Lj1g3v4820040, Lj0g3v0154899, Lj2g3v3109550, Lj5g3v1796830, Lj1g3v2625920, Lj3g3v0681370, Lj4g3v1034350, Lj4g3v2951190, Lj4g3v0445450, Lj0g3v0097469, Lj6g3v0527170, Lj4g3v2975820, Lj4g3v1062290, Lj3g3v1775190, Lj5g3v0296260, Lj2g3v0276640, Lj2g3v3022770,
Lj0g3v0136819, Lj0g3v0020039, Lj2g3v0226930, Lj6g3v1915630, Lj0g3v0048589, Lj0g3v0226509, Lj2g3v1758450, Lj2g3v0793710, Lj1g3v0415290, Lj0g3v0226589, Lj1g3v0385500, Lj0g3v0128029, Lj6g3v1676430, Lj2g3v2017700, Lj0g3v0008349, Lj1g3v3329770, Lj0g3v0171889, Lj2g3v3224230, Lj0g3v0129339, Lj2g3v1659430, Lj0g3v0222539, Lj0g3v0223609, Lj0g3v0110379, Lj1g3v5034570, Lj0g3v0066749,
Lj1g3v1148640, Lj3g3v3244190, Lj0g3v0284649, Lj2g3v1561930, Lj1g3v0162590, Lj5g3v1017010, Lj0g3v0158759, Lj0g3v0113059, Lj0g3v0275679, Lj1g3v4692940, Lj3g3v0429050, Lj0g3v0284209, Lj2g3v0914780, Lj4g3v0338300, Lj2g3v1242370, Lj4g3v1000040, Lj0g3v0032989, Lj0g3v0050659, Lj0g3v0211889, Lj1g3v4753110, Lj0g3v0071309, Lj0g3v0266439, Lj0g3v0114579, Lj6g3v1333240, Lj2g3v2125350,
Lj5g3v1517770, Lj0g3v0166909, Lj0g3v0067379, Lj1g3v3580300, Lj1g3v2838180, Lj0g3v0095989, Lj0g3v0057739, Lj2g3v0738560, Lj3g3v2318330, Lj2g3v1068480, Lj1g3v3754940, Lj4g3v1708640, Lj1g3v3441230, Lj2g3v0177200, Lj1g3v4480250, Lj0g3v0137129, Lj0g3v0141789, Lj4g3v2140030, Lj3g3v0932390, Lj4g3v1983230, Lj4g3v1389280, Lj2g3v1415080, Lj1g3v0037770, Lj4g3v2215180, Lj0g3v0004899,
Lj0g3v0127449, Lj4g3v0496750, Lj2g3v1392660, Lj4g3v2823350, Lj0g3v0072899, Lj3g3v2742960, Lj0g3v0221329, Lj6g3v0777300, Lj4g3v3099550, Lj2g3v3224530, Lj0g3v0108089, Lj0g3v0110389, Lj0g3v0263649, Lj0g3v0091319, Lj1g3v4931650, Lj0g3v0016109, Lj3g3v0681780, Lj2g3v1734730, Lj2g3v0571610, Lj1g3v4590860, Lj0g3v0162969, Lj4g3v0450910, Lj5g3v1145120, Lj2g3v0932890, Lj4g3v0620670,
Lj3g3v2437590, Lj2g3v1925670, Lj5g3v1962300, Lj0g3v0049409, Lj1g3v0526680, Lj0g3v0069929, Lj3g3v2027500, Lj0g3v0153549, Lj2g3v2197690, Lj4g3v3114820, Lj0g3v0108579, Lj0g3v0067429, Lj5g3v1517790, Lj3g3v0755840, Lj2g3v1192860, Lj2g3v2002640, Lj0g3v0116949, Lj1g3v2834940, Lj3g3v3026800, Lj3g3v2906280, Lj6g3v2018670, Lj3g3v2520120, Lj0g3v0038019, Lj5g3v1811580, Lj1g3v1918070,
Lj5g3v1412770, Lj2g3v3339170, Lj6g3v0481940, Lj3g3v1378240, Lj0g3v0098649, Lj4g3v0462390, Lj4g3v0960010, Lj5g3v1913750, Lj6g3v2206930, Lj0g3v0068459, Lj3g3v0766030, Lj1g3v2626190, Lj1g3v4957660, Lj2g3v2124190, Lj5g3v2300390, Lj6g3v0057880, Lj0g3v0184569, Lj6g3v1442310, Lj1g3v4954990, Lj0g3v0260139, Lj3g3v0461090, Lj3g3v0766020, Lj1g3v4692980, Lj4g3v0153780, Lj0g3v0284259,
Lj3g3v1314810, Lj0g3v0036349, Lj6g3v0586860, Lj1g3v0295730, Lj6g3v1931780, Lj4g3v0254210, Lj0g3v0263889, Lj4g3v2717000, Lj0g3v0163759, Lj1g3v2536130, Lj0g3v0118659, Lj1g3v1091520, Lj0g3v0219729, Lj0g3v0221339, Lj4g3v0450830, Lj0g3v0167339, Lj0g3v0236199, Lj3g3v3087240, Lj4g3v2140050, Lj5g3v2112030, Lj3g3v2440670, Lj2g3v1467780, Lj6g3v2044480, Lj1g3v4139590, Lj6g3v2222100,
Lj2g3v0854110, Lj6g3v1945190, Lj5g3v0614900, Lj3g3v3085510, Lj3g3v0718690, Lj0g3v0255329, Lj2g3v1717660, Lj2g3v2279580, Lj0g3v0048509, Lj5g3v0780620, Lj5g3v0975890, Lj5g3v2297760, Lj0g3v0180429, Lj0g3v0004519, Lj3g3v1143740, Lj4g3v1561710, Lj4g3v1335430, Lj2g3v1457500, Lj4g3v2376260, Lj1g3v2155530, Lj2g3v3339720, Lj1g3v0579600, Lj5g3v1168390, Lj4g3v1330160, Lj5g3v1062540,
Lj0g3v0078989, Lj0g3v0179039, Lj5g3v1401630, Lj0g3v0080589, Lj2g3v2017610, Lj0g3v0003729, Lj4g3v0770790, Lj3g3v2319430, Lj1g3v4808740, Lj1g3v1375610, Lj0g3v0180039, Lj0g3v0088869, Lj0g3v0259319, Lj1g3v0084790, Lj2g3v3341840, Lj6g3v0410610, Lj2g3v1645530, Lj5g3v0706580, Lj2g3v1242300, Lj4g3v2295580, Lj4g3v0450920, Lj6g3v2272090, Lj4g3v1330360, Lj0g3v0108219, Lj1g3v4327720,
Lj2g3v2560010, Lj6g3v0857960, Lj0g3v0128059, Lj0g3v0131129, Lj0g3v0055059, Lj6g3v0609850, Lj3g3v2340910, Lj4g3v1327570, Lj3g3v1545550, Lj0g3v0177229, Lj1g3v3580660, Lj5g3v2216120, Lj0g3v0244699, Lj4g3v0631050, Lj2g3v0632660, Lj4g3v2139180, Lj2g3v2904570, Lj0g3v0274549, Lj0g3v0154289, Lj0g3v0181289, Lj1g3v1784260, Lj1g3v3557110, Lj1g3v4419670, Lj0g3v0041259, Lj0g3v0186179,
Lj0g3v0033449, Lj2g3v1069150, Lj0g3v0050489, Lj2g3v3108450, Lj6g3v1549220, Lj3g3v0397190, Lj0g3v0113039, Lj3g3v3639840, Lj1g3v1525880, Lj0g3v0131559, Lj6g3v1078630, Lj6g3v0607140, Lj1g3v2597970, Lj0g3v0173729, Lj0g3v0161529, Lj5g3v2099470, Lj1g3v3716480, Lj0g3v0229109, Lj0g3v0152209, Lj0g3v0235859, Lj1g3v4382280, Lj1g3v0415800, Lj4g3v0282380, Lj1g3v3171160, Lj6g3v2044610,
Lj0g3v0093059, Lj4g3v2020470, Lj1g3v4999580, Lj4g3v2215170, Lj1g3v0606190, Lj3g3v1789070, Lj2g3v0636400, Lj2g3v3337470, Lj0g3v0245929, Lj0g3v0001959, Lj0g3v0008989, Lj0g3v0096549, Lj3g3v3336330, Lj3g3v2515290, Lj5g3v1015270, Lj3g3v3541710, Lj1g3v3847210, Lj1g3v2404340, Lj0g3v0175319, Lj3g3v3752180, Lj5g3v1062550, Lj0g3v0076469, Lj4g3v0409510, Lj0g3v0248339, Lj6g3v1491410,
Lj1g3v4931540, Lj0g3v0005599, Lj4g3v2824390, Lj0g3v0269119, Lj1g3v2924190, Lj5g3v1872990, Lj5g3v1303530, Lj2g3v1014360, Lj2g3v1172420, Lj0g3v0056499, Lj2g3v2807720, Lj6g3v1995900, Lj3g3v2995660, Lj6g3v2218350, Lj1g3v0178910, Lj4g3v0190020, Lj3g3v3176260, Lj4g3v1499380, Lj0g3v0265299, Lj1g3v0411300, Lj0g3v0275819, Lj3g3v1789220, Lj0g3v0124199, Lj3g3v3360930, Lj0g3v0255999,
Lj4g3v1034360, Lj2g3v1252500, Lj1g3v0913230, Lj6g3v1187420, Lj1g3v3077190, Lj6g3v0294050, Lj0g3v0209479, Lj1g3v1809930, Lj2g3v0635120, Lj2g3v0266440, Lj4g3v2628720, Lj1g3v3716740, Lj4g3v0462510, Lj0g3v0094799, Lj1g3v4251290, Lj1g3v4753430, Lj1g3v3231340, Lj6g3v2158590, Lj4g3v2799410, Lj0g3v0245029, Lj0g3v0020989, Lj3g3v2040170, Lj0g3v0258789, Lj3g3v2850100, Lj0g3v0230939,
Lj2g3v0878950, Lj5g3v0186670, Lj5g3v0975940, Lj3g3v2283440, Lj0g3v0110699, Lj3g3v2441900, Lj0g3v0166979, Lj5g3v2302650, Lj1g3v2625930, Lj0g3v0269409, Lj1g3v0295740, Lj6g3v1442300, Lj0g3v0272539, Lj5g3v0706540, Lj0g3v0061859, Lj0g3v0167249, Lj3g3v3338230, Lj0g3v0118019, Lj1g3v3542600, Lj5g3v1015390, Lj0g3v0145859, Lj1g3v3329120, Lj0g3v0145239, Lj0g3v0287279, Lj2g3v1377650,
Lj1g3v4912210, Lj0g3v0163279, Lj0g3v0217629, Lj0g3v0057909, Lj4g3v0338110, Lj0g3v0251319, Lj1g3v4419900, Lj0g3v0121519, Lj3g3v0429280, Lj0g3v0016329, Lj1g3v0898710, Lj1g3v3847150, Lj1g3v1091530, Lj0g3v0269169, Lj1g3v4764160, Lj6g3v2006050, Lj0g3v0066299, Lj5g3v0710950, Lj6g3v0607210, Lj3g3v2904060, Lj2g3v0000140, Lj0g3v0017469, Lj0g3v0254779, Lj0g3v0185779, Lj0g3v0277129,
Lj5g3v2057410, Lj4g3v0630810, Lj0g3v0156869, Lj0g3v0004079, Lj3g3v2210440, Lj0g3v0226249, Lj2g3v1549610, Lj0g3v0146999, Lj4g3v1877100, Lj6g3v1753190, Lj1g3v0841590, Lj6g3v1187480, Lj0g3v0176959, Lj2g3v0300180, Lj6g3v0920130, Lj1g3v3594940, Lj1g3v3690180, Lj2g3v1728770, Lj2g3v1830950, Lj3g3v3132900, Lj0g3v0241339, Lj0g3v0154619, Lj3g3v0966480, Lj6g3v1077310.2, Lj0g3v0197239,
Lj2g3v2748730, Lj5g3v2013910, Lj0g3v0274979, Lj3g3v2330830, Lj0g3v0207019, Lj2g3v2336360, Lj0g3v0173909, Lj2g3v0636350, Lj5g3v1427550, Lj0g3v0132419, Lj3g3v0824920, Lj1g3v3438820, Lj1g3v3964600, Lj0g3v0094269, Lj2g3v1599820, Lj6g3v2274470, Lj0g3v0022719, Lj3g3v1061440, Lj2g3v1403750, Lj1g3v1376640, Lj0g3v0249529

Regulon: Lj0g3v0232579 targets
